Organism: Solanum lycopersicum
Source: MapMan bin assignment (MapMan store resource 539)

Genes assigned to this bin (1):
- LOC101244148 (general transcription and DNA repair factor IIH subunit TFB2)

MapMan bin: DNA damage response > nucleotide excision repair (NER) > multi-functional TFIIh complex > core module > subunit TFB2
Identifier: 14.6.3.2.5
Parent bin: DNA damage response > nucleotide excision repair (NER) > multi-functional TFIIh complex > core module
